Methylglyoxal degradation in Samsonia erythrinae

Class: Secondary metabolite metabolism. Proteins placed by automatic annotation (unreviewed entries).

Sub-pathway: (R)-lactate from methylglyoxal
Step 1 of 2: lactoylglutathione lyase (EC 4.4.1.5). Genes: EDC54_105145 (A0A4R3VNQ8)
  (R)-S-lactoylglutathione = methylglyoxal + glutathione [RHEA:19069]
Step 2 of 2: hydroxyacylglutathione hydrolase (EC 3.1.2.6). Genes: gloB (EDC54_1144, A0A4V2VST6)
  an S-(2-hydroxyacyl)glutathione + H2O = a 2-hydroxy carboxylate + glutathione + H(+) [RHEA:21864]
